MapMan bin: Cellular respiration > oxidative phosphorylation > alternative NAD(P)H dehydrogenase activities > type-II NAD(P)H dehydrogenase activities
Species: Marchantia polymorpha
Database: MapMan bin assignment (PLAZA 5.0)
Identifier: 2.4.2.1
Parent bin: Cellular respiration > oxidative phosphorylation > alternative NAD(P)H dehydrogenase activities
Child terms with annotated genes: Cellular respiration > oxidative phosphorylation > alternative NAD(P)H dehydrogenase activities > type-II NAD(P)H dehydrogenase activities > NAD(P)H dehydrogenase (NDA) (1); Cellular respiration > oxidative phosphorylation > alternative NAD(P)H dehydrogenase activities > type-II NAD(P)H dehydrogenase activities > NAD(P)H dehydrogenase (NDB) (2); Cellular respiration > oxidative phosphorylation > alternative NAD(P)H dehydrogenase activities > type-II NAD(P)H dehydrogenase activities > NAD(P)H dehydrogenase (NDC) (1)

Cellular respiration > oxidative phosphorylation > alternative NAD(P)H dehydrogenase activities > type-II NAD(P)H dehydrogenase activities > NAD(P)H dehydrogenase (NDA) (1):
Mapoly0035s0102

Cellular respiration > oxidative phosphorylation > alternative NAD(P)H dehydrogenase activities > type-II NAD(P)H dehydrogenase activities > NAD(P)H dehydrogenase (NDB) (2):
- Mapoly0038s0104
- Mapoly0016s0087

Cellular respiration > oxidative phosphorylation > alternative NAD(P)H dehydrogenase activities > type-II NAD(P)H dehydrogenase activities > NAD(P)H dehydrogenase (NDC) (1):
Mapoly0183s0011
